MapMan bin: Cell wall organisation > cellulose > cellulose synthase complex (CSC) > CSC components > class-A endo-1,4-beta-glucanase (KOR)
Species: Beta vulgaris
Database: MapMan bin assignment (PLAZA 5.0)
Identifier: 21.1.1.1.2
Parent bin: Cell wall organisation > cellulose > cellulose synthase complex (CSC) > CSC components

Genes assigned to this bin (2):
- EL10Ac6g13934
- EL10Ac4g10044
